1-deoxy-D-xylulose 5-phosphate biosynthesis in Pararhodospirillum oryzae

Class: Metabolic intermediate biosynthesis. Proteins placed by automatic annotation (unreviewed entries).

Sub-pathway: 1-deoxy-D-xylulose 5-phosphate from D-glyceraldehyde 3-phosphate and pyruvate
Step 1 of 1: 1-deoxy-D-xylulose-5-phosphate synthase (EC 2.2.1.7). Genes: dxs1 (ROR02_24650, A0A512HA46)
  D-glyceraldehyde 3-phosphate + pyruvate + H(+) = 1-deoxy-D-xylulose 5-phosphate + CO2 [RHEA:12605]
